IMP biosynthesis via salvage pathway in Pseudarthrobacter phenanthrenivorans Sphe3

Class: Purine metabolism. Proteins placed by automatic annotation (unreviewed entries).

Sub-pathway: IMP from hypoxanthine
Step 1 of 1: hypoxanthine phosphoribosyltransferase (EC 2.4.2.8). Genes: Asphe3_02870 (F0M7V2)
  IMP + diphosphate = hypoxanthine + 5-phospho-alpha-D-ribose 1-diphosphate [RHEA:17973]
  GMP + diphosphate = guanine + 5-phospho-alpha-D-ribose 1-diphosphate [RHEA:25424]
